# Protein translocation > nucleus > nucleocytoplasmic transport > nuclear pore complex (NPC) > nuclear basket > nucleoporin (NUP1/NUP136)

Organism: Elaeis guineensis
Source: MapMan bin assignment (PLAZA 5.0)

Genes assigned to this bin (3):
- p5.00_sc00199_p0002
- p5.00_sc00074_p0090
- p5.00_sc00746_p0001

Identifier: 23.5.1.1.5.3
Parent bin: Protein translocation > nucleus > nucleocytoplasmic transport > nuclear pore complex (NPC) > nuclear basket
